EMBL GEMs Pseudomonas azotifigens DSM 17556: Glycolysis
Organism: Pseudomonas azotifigens DSM 17556
3 reactions and 3 genes.
The model file names no subsystems; reactions are grouped by the subsystem or pathway that their identifiers have in BiGG, VMH, KEGG or MetaCyc, so a group may be only a fragment of its pathway.

1. Dehydrogluconokinase (2DHGLCK), EC 2.7.1.13
   ATP + 2 H+ + 2-Dehydro-D-gluconate -> ADP + 6-Phospho-2-dehydro-D-gluconate  (cytosol)

2. Phosphogluconate 2 dehydrogenase (PGLCNDH), EC 1.1.1.43
   Nicotinamide adenine dinucleotide phosphate - reduced + 6-Phospho-2-dehydro-D-gluconate <-> 6-Phospho-D-gluconate + 2 H+ + Nicotinamide adenine dinucleotide phosphate  (cytosol)
   Genes: WP_028238898.1

3. GADktpp, EC 1.1.99.3
   Flavin adenine dinucleotide oxidized [cytosol] + D-Gluconate [periplasm] <-> Flavin adenine dinucleotide reduced [cytosol] + 2-Dehydro-D-gluconate [periplasm]
   Genes: WP_028238556.1 and WP_028239023.1

Genes: WP_028238556.1, WP_028239023.1, WP_028238898.1